# Chromatin organisation > DNA methylation > cytosine methylation reader activities > methylation reader (MBD5-6)

Organism: Helianthus annuus
Source: MapMan bin assignment (PLAZA 5.0)

Genes assigned to this bin (2):
- HanXRQChr13g0419771
- HanXRQChr03g0089211

Identifier: 12.5.4.2
Parent bin: Chromatin organisation > DNA methylation > cytosine methylation reader activities
